Organism: Rattus norvegicus (translated from human by orthology)

Regulation collected from pathway and interaction resources:
- A0A0G2JSI8 regulates transcription of [this gene product] [HTRIdb; PMID 20610535]
- A6HQV2 induces transcription of [this gene product] [TFactS; PMID 19095649]
- Foxp3 regulates transcription of [this gene product] [HTRIdb; PMID 20554955]
- Binding partners, no direction known: B2m [DIP, HINT, IntAct; PMID 23051753, 23846752, 24101382, 24695216, 25049336, 26795251, 28166217, 31857486, 32123373, 32341160, 32709702, 32817339, 34845016, 36018322, 36403855, 37382893]

Target: Mr1
Identifier: A0A0H2UHB9